Organism: Muriicola soli. Proteins placed by automatic annotation (unreviewed entries).

Sub-pathway: L-glutamate from L-proline
Step 2 of 2: L-glutamate gamma-semialdehyde dehydrogenase (EC 1.2.1.88). Genes: pruA (EQY75_02175, A0A411E7J7)
  L-glutamate 5-semialdehyde + NAD(+) + H2O = L-glutamate + NADH + 2 H(+) [RHEA:30235]

Pathway: L-proline degradation into L-glutamate (amino-acid degradation) in Muriicola soli.
